# Pyruvate metabolism - Homoserinibacter sp. YIM 151385
KEGG pathway hom00620
Organism: Homoserinibacter sp. YIM 151385 (Prokaryotes > Bacteria > Actinomycetota > Homoserinibacter)
Projected from a reference pathway through KEGG orthologs, so not all of it need apply to this organism.
Class: Metabolism > Carbohydrate metabolism

[Pyruvate oxidation, pyruvate => acetyl-CoA (module M00307, complete in this genome)]
Step 1: Pyruvate + Thiamin diphosphate => 2-(alpha-Hydroxyethyl)thiamine diphosphate. Pyruvate + Thiamin diphosphate <=> 2-(alpha-Hydroxyethyl)thiamine diphosphate + CO2 (R00014, EC 1.2.4.1). Catalysed by pyruvate dehydrogenase E1 component: aceE (OF852_02415).
Step 2: 2-(alpha-Hydroxyethyl)thiamine diphosphate + Enzyme N6-(lipoyl)lysine <=> [Dihydrolipoyllysine-residue acetyltransferase] S-acetyldihydrolipoyllysine + Thiamin diphosphate (R03270, EC 1.2.4.1). Catalysed by pyruvate dehydrogenase E1 component: aceE.
Step 3: [Dihydrolipoyllysine-residue acetyltransferase] S-acetyldihydrolipoyllysine <=> Acetyl-CoA + Enzyme N6-(dihydrolipoyl)lysine. Acetyl-CoA + Enzyme N6-(dihydrolipoyl)lysine <=> CoA + [Dihydrolipoyllysine-residue acetyltransferase] S-acetyldihydrolipoyllysine (R02569, EC 2.3.1.12). Catalysed by pyruvate dehydrogenase E2 component (dihydrolipoyllysine-residue acetyltransferase): sucB (OF852_02560).
- Alternative to steps 1-3: Pyruvate => Acetyl-CoA. Pyruvate + CoA + NAD+ <=> Acetyl-CoA + CO2 + NADH + H+ (R00209, EC 1.2.1.104). Catalysed by pyruvate dehydrogenase E1 component: aceE; dihydrolipoyl dehydrogenase: lpdA (OF852_02565); pyruvate dehydrogenase E2 component (dihydrolipoyllysine-residue acetyltransferase): sucB.
Step 4: Enzyme N6-(dihydrolipoyl)lysine <=> Enzyme N6-(lipoyl)lysine. Enzyme N6-(dihydrolipoyl)lysine + NAD+ <=> Enzyme N6-(lipoyl)lysine + NADH + H+ (R07618, EC 1.8.1.4). Catalysed by dihydrolipoyl dehydrogenase: lpdA.

[Phosphate acetyltransferase-acetate kinase pathway, acetyl-CoA => acetate (module M00579, complete in this genome)]
Step 1: Acetyl-CoA <=> Acetyl phosphate. Acetyl-CoA + Orthophosphate <=> CoA + Acetyl phosphate (R00230, EC 2.3.1.8). Catalysed by phosphate acetyltransferase: pta (OF852_08080).
Step 2: Acetyl phosphate <=> Acetate. ATP + Acetate <=> ADP + Acetyl phosphate (R00315, EC 2.7.2.1). Catalysed by acetate kinase: OF852_08075.

[Further reactions]
- Phosphoenolpyruvate => Pyruvate. ATP + Pyruvate <=> ADP + Phosphoenolpyruvate (R00200, EC 2.7.1.40). Catalysed by pyruvate kinase: pyk (OF852_03315).
- Acetyl phosphate => Acetate. Acetyl phosphate + H2O <=> Acetate + Orthophosphate (R00317, EC 3.6.1.7). Catalysed by acylphosphatase: OF852_01980.
- Acetate <=> Acetyl adenylate. ATP + Acetate <=> Diphosphate + Acetyl adenylate (R00316, EC 6.2.1.1). Catalysed by acetyl-CoA synthetase: acs (OF852_10395), acs (OF852_07950).
- Acetyl adenylate <=> Acetyl-CoA. Acetyl adenylate + CoA <=> AMP + Acetyl-CoA (R00236, EC 6.2.1.1). Catalysed by acetyl-CoA synthetase: acs.
- Acetyl-CoA => Acetoacetyl-CoA. 2 Acetyl-CoA <=> CoA + Acetoacetyl-CoA (R00238, EC 2.3.1.9). Catalysed by acetyl-CoA C-acetyltransferase: OF852_04165.
- Pyruvate => Oxaloacetate. ATP + Pyruvate + HCO3- <=> ADP + Orthophosphate + Oxaloacetate (R00344, EC 6.4.1.1). Catalysed by pyruvate carboxylase: OF852_04035.
- Pyruvate => Acetate. Pyruvate + Ubiquinone + H2O <=> Acetate + Ubiquinol + CO2 (R03145, EC 1.2.5.1). Catalysed by pyruvate dehydrogenase (quinone): poxB (OF852_01720).
- Acetyl-CoA => Malonyl-CoA. ATP + Acetyl-CoA + HCO3- <=> ADP + Orthophosphate + Malonyl-CoA (R00742, EC 6.4.1.2). Catalysed by acetyl-CoA/propionyl-CoA/long-chain acyl-CoA carboxylase, biotin carboxylase, biotin carboxyl carrier protein: OF852_13355, OF852_07605.
- Acetyl-CoA => alpha-Isopropylmalate. alpha-Isopropylmalate + CoA <=> Acetyl-CoA + 3-Methyl-2-oxobutanoic acid + H2O (R01213, EC 2.3.3.13). Catalysed by 2-isopropylmalate synthase: leuA (OF852_02150).
- Phosphoenolpyruvate => Pyruvate. Nucleoside triphosphate + Pyruvate <=> NDP + Phosphoenolpyruvate (R02320, EC 2.7.1.40). Catalysed by pyruvate kinase: pyk.
- Oxaloacetate <=> Phosphoenolpyruvate. GTP + Oxaloacetate <=> GDP + Phosphoenolpyruvate + CO2 (R00431, EC 4.1.1.32). Catalysed by phosphoenolpyruvate carboxykinase (GTP): OF852_01395.
- Oxaloacetate <=> Phosphoenolpyruvate. ITP + Oxaloacetate <=> IDP + Phosphoenolpyruvate + CO2 (R00726, EC 4.1.1.32). Catalysed by phosphoenolpyruvate carboxykinase (GTP): OF852_01395.
- (S)-Malate <=> Fumarate. (S)-Malate <=> Fumarate + H2O (R01082, EC 4.2.1.2). Catalysed by fumarate hydratase, class II: OF852_00395.
- (S)-Malate <=> Oxaloacetate. (S)-Malate + FAD <=> Oxaloacetate + FADH2 (R01257, EC 1.1.5.4). Catalysed by malate dehydrogenase (quinone): mqo (OF852_07995).
- Ethanol <=> Acetaldehyde. Ethanol + NADP+ <=> Acetaldehyde + NADPH + H+ (R00746, EC 1.1.1.2). Catalysed by alcohol dehydrogenase (NADP+): OF852_11115.
- Acetaldehyde <=> Acetate. Acetaldehyde + NAD+ + H2O <=> Acetate + NADH + H+ (R00710, EC 1.2.1.3). Catalysed by aldehyde dehydrogenase (NAD+): OF852_06690.
- Methylglyoxal => Pyruvate. Methylglyoxal + NAD+ + H2O <=> Pyruvate + NADH + H+ (R00203, EC 1.2.1.22). Catalysed by lactaldehyde dehydrogenase / glycolaldehyde dehydrogenase: OF852_11215.
- (S)-Lactaldehyde => (S)-Lactate. (S)-Lactaldehyde + NAD+ + H2O <=> (S)-Lactate + NADH + H+ (R01446, EC 1.2.1.22). Catalysed by lactaldehyde dehydrogenase / glycolaldehyde dehydrogenase: OF852_11215.

[Compounds on the reference map, across all species]
Pyruvate; Acetyl-CoA; Acetate; Oxaloacetate; Succinate; Formate; Thiamin diphosphate; Phosphoenolpyruvate; Malonyl-CoA; Acetaldehyde; Fumarate; (S)-Malate; (S)-Lactate; Acetyl phosphate; (R)-Lactate; Acetoacetyl-CoA; (S)-Lactaldehyde; Ethanol; Methylglyoxal; (R)-Lactaldehyde; (R)-2-Hydroxybutane-1,2,4-tricarboxylate; (R)-2-Ethylmalate; alpha-Isopropylmalate; Acetylenedicarboxylate; (R)-S-Lactoylglutathione; 2-Hydroxyethylenedicarboxylate; 2-(alpha-Hydroxyethyl)thiamine diphosphate; Acetyl adenylate; 2-Propylmalate; Enzyme N6-(lipoyl)lysine; Enzyme N6-(dihydrolipoyl)lysine; [Dihydrolipoyllysine-residue acetyltransferase] S-acetyldihydrolipoyllysine

[Modules complete in this genome]
- Phosphate acetyltransferase-acetate kinase pathway, acetyl-CoA => acetate (M00579)
- Pyruvate oxidation, pyruvate => acetyl-CoA (M00307)

[Related pathways]
- Glycolysis / Gluconeogenesis; Citrate cycle (TCA cycle); Fatty acid biosynthesis; Alanine, aspartate and glutamate metabolism; Glycine, serine and threonine metabolism; Valine, leucine and isoleucine biosynthesis; Lysine biosynthesis; Glyoxylate and dicarboxylate metabolism; Propanoate metabolism; Butanoate metabolism; Nicotinate and nicotinamide metabolism
